Cell cycle organisation > cell cycle control > cyclin-dependent regulation > cyclin-dependent protein kinase complex > catalytic component CDKF
Pisum sativum, MapMan bin assignment (PLAZA 5.0)

Identifier: 13.1.1.2.6
Parent bin: Cell cycle organisation > cell cycle control > cyclin-dependent regulation > cyclin-dependent protein kinase complex

Genes assigned to this bin (2):
- Psat1g041480
- Psat7g015120
